D-ribose degradation in Pleurotus ostreatus

Class: Carbohydrate metabolism. Proteins placed by automatic annotation (unreviewed entries).

Sub-pathway: D-ribose 5-phosphate from beta-D-ribopyranose
Step 2 of 2: ribokinase (EC 2.7.1.15). Genes: PC9H_007620 (A0A8H6ZYG9)
  D-ribose + ATP = D-ribose 5-phosphate + ADP + H(+) [RHEA:13697]
